Threonine biosynthesis in Blastococcus saxobsidens DD2

Genome GCF_000284015.1 (Actinomycetota); 2 of 3 orthologous groups present.

- ThrB, Homoserine kinase (COG0083; EC 2.7.1.39): BLASA_RS17970 (WP_014377639.1, 318 aa)
- ThrC, Threonine synthase (COG0498; EC 4.2.3.1): BLASA_RS02815 (WP_014374491.1, 433 aa), BLASA_RS17975 (WP_014377640.1, 361 aa)
Not found in this genome: SrkA (COG2334)
